IMP biosynthesis via de novo pathway in Pantoea cypripedii

Class: Purine metabolism. Proteins placed by automatic annotation (unreviewed entries).

Sub-pathway: IMP from 5-formamido-1-(5-phospho-D-ribosyl)imidazole-4-carboxamide
Step 1 of 1: IMP cyclohydrolase (EC 3.5.4.10); phosphoribosylaminoimidazolecarboxamide formyltransferase (EC 2.1.2.3). Genes: purH (HA50_00910, A0A1X1EQ52)
  IMP + H2O = 5-formamido-1-(5-phospho-D-ribosyl)imidazole-4-carboxamide [RHEA:18445]
  (6R)-10-formyltetrahydrofolate + 5-amino-1-(5-phospho-beta-D-ribosyl)imidazole-4-carboxamide = 5-formamido-1-(5-phospho-D-ribosyl)imidazole-4-carboxamide + (6S)-5,6,7,8-tetrahydrofolate [RHEA:22192]

Sub-pathway: N(1)-(5-phospho-D-ribosyl)glycinamide from 5-phospho-alpha-D-ribose 1-diphosphate
Step 1 of 2: amidophosphoribosyltransferase (EC 2.4.2.14). Genes: purF (HA50_13520, A0A1X1EX05)
  5-phospho-beta-D-ribosylamine + L-glutamate + diphosphate = 5-phospho-alpha-D-ribose 1-diphosphate + L-glutamine + H2O [RHEA:14905]
Step 2 of 2: phosphoribosylamine--glycine ligase (EC 6.3.4.13). Genes: purD (HA50_00905, A0A1X1EPT6)
  5-phospho-beta-D-ribosylamine + glycine + ATP = N(1)-(5-phospho-beta-D-ribosyl)glycinamide + ADP + phosphate + H(+) [RHEA:17453]

Sub-pathway: N(2)-formyl-N(1)-(5-phospho-D-ribosyl)glycinamide from N(1)-(5-phospho-D-ribosyl)glycinamide (10-formyl THF route)
Step 1 of 1: phosphoribosylglycinamide formyltransferase 1 (EC 2.1.2.2). Genes: purN (HA50_14285, A0A1X1EX13)
  N(1)-(5-phospho-beta-D-ribosyl)glycinamide + (6R)-10-formyltetrahydrofolate = N(2)-formyl-N(1)-(5-phospho-beta-D-ribosyl)glycinamide + (6S)-5,6,7,8-tetrahydrofolate + H(+) [RHEA:15053]

Sub-pathway: N(2)-formyl-N(1)-(5-phospho-D-ribosyl)glycinamide from N(1)-(5-phospho-D-ribosyl)glycinamide (formate route)
Step 1 of 1: phosphoribosylglycinamide formyltransferase 2 (EC 6.3.1.21). Genes: purT (HA50_11110, A0A1X1EV06)
  N(1)-(5-phospho-beta-D-ribosyl)glycinamide + formate + ATP = N(2)-formyl-N(1)-(5-phospho-beta-D-ribosyl)glycinamide + ADP + phosphate + H(+) [RHEA:24829]

Sub-pathway: 5-amino-1-(5-phospho-D-ribosyl)imidazole from N(2)-formyl-N(1)-(5-phospho-D-ribosyl)glycinamide
Step 1 of 2: phosphoribosylformylglycinamidine synthase (EC 6.3.5.3). Genes: purL (HA50_14615, A0A1X1EX82)
  N(2)-formyl-N(1)-(5-phospho-beta-D-ribosyl)glycinamide + L-glutamine + ATP + H2O = 2-formamido-N(1)-(5-O-phospho-beta-D-ribosyl)acetamidine + L-glutamate + ADP + phosphate + H(+) [RHEA:17129]
Step 2 of 2: phosphoribosylformylglycinamidine cyclo-ligase (EC 6.3.3.1). Genes: purM (HA50_14280, A0A1X1F0J7)
  2-formamido-N(1)-(5-O-phospho-beta-D-ribosyl)acetamidine + ATP = 5-amino-1-(5-phospho-beta-D-ribosyl)imidazole + ADP + phosphate + H(+) [RHEA:23032]

Sub-pathway: 5-amino-1-(5-phospho-D-ribosyl)imidazole-4-carboxylate from 5-amino-1-(5-phospho-D-ribosyl)imidazole (N5-CAIR route)
Step 1 of 2: 5-(carboxyamino)imidazole ribonucleotide synthase (EC 6.3.4.18). Genes: purK (HA50_05020, A0A1X1ERY4)
  5-amino-1-(5-phospho-beta-D-ribosyl)imidazole + hydrogencarbonate + ATP = 5-carboxyamino-1-(5-phospho-D-ribosyl)imidazole + ADP + phosphate + 2 H(+) [RHEA:19317]
Step 2 of 2: 5-(carboxyamino)imidazole ribonucleotide mutase (EC 5.4.99.18). Genes: purE (HA50_05025, A0A1X1ERY9)
  5-carboxyamino-1-(5-phospho-D-ribosyl)imidazole + H(+) = 5-amino-1-(5-phospho-D-ribosyl)imidazole-4-carboxylate [RHEA:13193]

Sub-pathway: 5-amino-1-(5-phospho-D-ribosyl)imidazole-4-carboxamide from 5-amino-1-(5-phospho-D-ribosyl)imidazole-4-carboxylate
Step 1 of 2: phosphoribosylaminoimidazolesuccinocarboxamide synthase (EC 6.3.2.6). Genes: purC (HA50_14180, A0A1X1F0G7)
  5-amino-1-(5-phospho-D-ribosyl)imidazole-4-carboxylate + L-aspartate + ATP = (2S)-2-[5-amino-1-(5-phospho-beta-D-ribosyl)imidazole-4-carboxamido]succinate + ADP + phosphate + 2 H(+) [RHEA:22628]
Step 2 of 2: adenylosuccinate lyase (EC 4.3.2.2). Genes: HA50_07885 (A0A1X1ETD2)
  (2S)-2-[5-amino-1-(5-phospho-beta-D-ribosyl)imidazole-4-carboxamido]succinate = 5-amino-1-(5-phospho-beta-D-ribosyl)imidazole-4-carboxamide + fumarate [RHEA:23920]
  N(6)-(1,2-dicarboxyethyl)-AMP = fumarate + AMP [RHEA:16853]

Sub-pathway: formate from 10-formyl-5,6,7,8-tetrahydrofolate
Step 1 of 1: formyltetrahydrofolate deformylase (EC 3.5.1.10). Genes: purU (HA50_10720, A0A1X1EUW1)
  (6R)-10-formyltetrahydrofolate + H2O = (6S)-5,6,7,8-tetrahydrofolate + formate + H(+) [RHEA:19833]
